3,4-dihydroxybenzoate biosynthesis in Vreelandella arcis

Class: Aromatic compound metabolism. Proteins placed by automatic annotation (unreviewed entries).

Sub-pathway: 3,4-dihydroxybenzoate from 3-dehydroquinate
Step 2 of 2: 3-dehydroshikimate dehydratase (EC 4.2.1.118). Genes: SAMN04487951_101137 (A0A1G9X559)
  3-dehydroshikimate = 3,4-dihydroxybenzoate + H2O [RHEA:24848]
